Organism: Solitalea koreensis. Proteins placed by automatic annotation (unreviewed entries).

Sub-pathway: UDP from UMP (UMPK route)
Step 1 of 1: UMP kinase (EC 2.7.4.22). Genes: pyrH (SAMN06265350_10484, A0A521CKN3)
  UMP + ATP = UDP + ADP [RHEA:24400]

Sub-pathway: CTP from UDP
Step 2 of 2: CTP synthase (glutamine hydrolyzing) (EC 6.3.4.2). Genes: pyrG (SAMN06265350_106170, A0A521DBF6)
  UTP + L-glutamine + ATP + H2O = CTP + L-glutamate + ADP + phosphate + 2 H(+) [RHEA:26426]
  UTP + NH4(+) + ATP = CTP + ADP + phosphate + 2 H(+) [RHEA:16597]
  L-glutamine + H2O = L-glutamate + NH4(+) [RHEA:15889]

Pathway: CTP biosynthesis via de novo pathway (pyrimidine metabolism) in Solitalea koreensis.
